DNAAF9
Organism: Homo sapiens
Evidence: text mining, prediction, high-throughput screens or automatic expansion of pathway diagrams; not curated as such by hand
Identifier: Q5TEA3
Protein name: Dynein axonemal assembly factor 9

Text-mined or predicted regulation:
1. Transcription factors without a cited paper, each regulates transcription of DNAAF9: CEBPA, CTCF, ESR1, FOXA1, PRDM14, STAT1, TAL1, TFAP2C [PAZAR, DoRothEA confidence D]; EGR1 [HOCOMOCO, PAZAR, DoRothEA confidence C]; MITF [ARACNe-GTEx, PAZAR, DoRothEA confidence D]